Organism: Leyella stercorea. Proteins placed by automatic annotation (unreviewed entries).

Sub-pathway: XMP from IMP
Step 1 of 1: IMP dehydrogenase (EC 1.1.1.205). Genes: guaB (DW060_04400, A0A3C0CFK7)
  IMP + NAD(+) + H2O = XMP + NADH + H(+) [RHEA:11708]

Pathway: XMP biosynthesis via de novo pathway (purine metabolism) in Leyella stercorea.
